# RNA processing > pre-mRNA splicing > spliceosome assembly and disassembly > RNA helicase activities > RNA helicase (Brr2)

Organism: Spirodela polyrhiza
Source: MapMan bin assignment (PLAZA 5.0)

Genes assigned to this bin (2):
- Spipo12G0040800
- Spipo2G0086500

Identifier: 16.2.7.1.4
Parent bin: RNA processing > pre-mRNA splicing > spliceosome assembly and disassembly > RNA helicase activities
